Salmonella enterica subsp. enterica serovar Newport str. CVM 21554

Carbohydrate-active enzymes of this genome, by CAZy family (locus or protein name [GenBank protein]).
Taxonomy ID: 858308
Lineage: cellular organisms; Bacteria; Pseudomonadati; Pseudomonadota; Gammaproteobacteria; Enterobacterales; Enterobacteriaceae; Salmonella; Salmonella enterica; Salmonella enterica subsp. enterica; Salmonella enterica subsp. enterica serovar Newport
Glycoside Hydrolases (GH) in 23 proteins; GlycosylTransferases (GT) in 25 proteins; Carbohydrate Esterases (CE) in 2 proteins; Carbohydrate-Binding Modules (CBM) in 2 proteins

GH1
  SEEN554_17430 [AIT51079.1]
GH4
  SEEN554_14800 [AIT50753.1]
  SEEN554_06585 [AIT49747.1]
GH8
  SEEN554_18205 [AIT51771.1]
GH13
  SEEN554_14055 [AIT50653.1]
  SEEN554_17970 (MalS) [AIT51148.1]
GH19
  SEEN554_07175 [AIT49821.1]
  SEEN554_03765 (fragment) [AIT49405.1]
GH19+CBM73
  SEEN554_12220 [AIT50414.1]
GH23
  SEEN554_20700 (MltC) [AIT51499.1]
  SEEN554_21985 [AIT51651.1]
GH24
  SEEN554_18265 (fragment) [AIT51186.1]
  SEEN554_08360 [AIT49964.1]
GH31
  SEEN554_17545 [AIT51093.1]
  SEEN554_16225 [AIT50929.1]
GH37
  SEEN554_18275 (TreF) [AIT51187.1]
GH73
  SEEN554_17975 [AIT51149.1]
GH102
  SEEN554_21365 (MltA) [AIT51573.1]
GH103
  SEEN554_22215 [AIT51684.1]
GH105
  SEEN554_03550 [AIT49381.1]
GH108
  SEEN554_13310 [AIT50551.1]
GH186
  SEEN554_07715 (MdoG) [AIT49882.1]
  SEEN554_05055 (MdoD) [AIT49563.1]
GT1
  SEEN554_22515 [AIT51718.1]
GT2
  SEEN554_02640 [AIT49287.1]
  SEEN554_09685 [AIT50117.1]
  SEEN554_02495 [AIT49270.1]
  SEEN554_15295 [AIT50810.1]
  SEEN554_02515 [AIT49272.1]
  SEEN554_17755 [AIT51118.1]
  SEEN554_01605 [AIT49173.1]
GT4
  SEEN554_02655 [AIT49288.1]
  SEEN554_09700 [AIT50118.1]
  SEEN554_02660 [AIT49289.1]
  SEEN554_03835 (fragment) [AIT49415.1]
  SEEN554_03840 (fragment) [AIT49416.1]
GT9
  SEEN554_17735 [AIT51114.1]
  SEEN554_17730 [AIT51113.1]
GT19
  SEEN554_12240 (LpxB) [AIT50416.1]
GT28
  SEEN554_12755 (MurG) [AIT50481.1]
GT30
  SEEN554_17670 [AIT51110.1]
GT35
  SEEN554_18680 [AIT51234.1]
  SEEN554_18615 [AIT51225.1]
GT51
  SEEN554_18785 (MrcA) [AIT51249.1]
  SEEN554_19630 (MtgA) [AIT51364.1]
GT73
  SEEN554_17715 [AIT51112.1]
GT83
  SEEN554_01590 (ArnT) [AIT49170.1]
GTnc
  SEEN554_09680 [AIT50116.1]
CE8
  SEEN554_09370 [AIT50080.1]
CE11
  SEEN554_12725 (LpxC) [AIT50476.1]
CBM50
  SEEN554_21730 (NlpD) [AIT51617.1]